MapMan bin: Coenzyme metabolism > chlorophyll metabolism > chlorophyll biosynthesis > chlorophyllide a oxygenase (CAO)
Species: Spirodela polyrhiza
Database: MapMan bin assignment (MapMan store resource 545)
Identifier: 7.13.1.6
Parent bin: Coenzyme metabolism > chlorophyll metabolism > chlorophyll biosynthesis

Genes assigned to this bin (2):
- spipo13g0010100
- spipo9g0042000
